Organism: Salegentibacter mishustinae. Proteins placed by automatic annotation (unreviewed entries).

Sub-pathway: L-homocysteine from O-succinyl-L-homoserine
Step 1 of 1. Genes: metZ (APR42_02275, A0A0Q9ZNB7)
  O-succinyl-L-homoserine + hydrogen sulfide = L-homocysteine + succinate [RHEA:27826]

Sub-pathway: L-homoserine from L-aspartate
Step 1 of 3: aspartate kinase (EC 2.7.2.4). Genes: APR42_11735 (A0A0Q9Z2Y9), APR42_10100 (A0A0Q9ZEM0)
  L-aspartate + ATP = 4-phospho-L-aspartate + ADP [RHEA:23776]
Step 1 of 3: aspartate kinase (EC 2.7.2.4); homoserine dehydrogenase (EC 1.1.1.3). Genes: APR42_04510 (A0A0Q9Z8B4)
  L-aspartate + ATP = 4-phospho-L-aspartate + ADP [RHEA:23776]
  L-homoserine + NAD(+) = L-aspartate 4-semialdehyde + NADH + H(+) [RHEA:15757]
  L-homoserine + NADP(+) = L-aspartate 4-semialdehyde + NADPH + H(+) [RHEA:15761]
Step 2 of 3: aspartate-semialdehyde dehydrogenase (EC 1.2.1.11). Genes: asd (APR42_14220, A0A0Q9ZIL5)
  L-aspartate 4-semialdehyde + phosphate + NADP(+) = 4-phospho-L-aspartate + NADPH + H(+) [RHEA:24284]
Step 3 of 3: homoserine dehydrogenase (EC 1.1.1.3). Genes: APR42_02280 (A0A0Q9ZCA3)
  L-homoserine + NAD(+) = L-aspartate 4-semialdehyde + NADH + H(+) [RHEA:15757]
  L-homoserine + NADP(+) = L-aspartate 4-semialdehyde + NADPH + H(+) [RHEA:15761]

Sub-pathway: L-methionine from L-homocysteine (MetH route)
Step 1 of 1: methionine synthase (EC 2.1.1.13). Genes: APR42_02210 (A0A0Q9ZEJ9)
  (6S)-5-methyl-5,6,7,8-tetrahydrofolate + L-homocysteine = (6S)-5,6,7,8-tetrahydrofolate + L-methionine [RHEA:11172]

Pathway: L-methionine biosynthesis via de novo pathway (amino-acid biosynthesis) in Salegentibacter mishustinae.
